Organism: Vigna angularis
Source: PlantRegMap
Method: promoter scan with the factor's binding motif, no further support

Genes with the motif in their promoter (887):
Vang06g04580, Vang07g04350, Vang0022ss00610, Vang04g06100, Vang05g09740, Vang0179s00160, Vang02g00180, Vang01g13800, Vang0162s00320, Vang03g10950, Vang11g15850, Vang05g09430, Vang0022ss00500, Vang0179s00100, Vang0010ss02730, Vang0691s00050, Vang04g08820, Vang0335s00130, Vang01g08730, Vang01g04960, Vang01g05130, Vang0039ss01820, Vang06g14960, Vang0087s00300, Vang11g06760,
Vang0038s00640, Vang0863s00010, Vang0022ss00890, Vang0026ss00180, Vang06g21860, Vang01g16460, Vang0300s00150, Vang0179s00080, Vang0041s00010, Vang03g08760, Vang02g01220, Vang11g08150, Vang02g08810, Vang02g12860, Vang1155s00010, Vang06g09490, Vang0021ss00520, Vang0556s00010, Vang09g08740, Vang10g02650, Vang09g06480, Vang02g09890, Vang01g00190, Vang05g01670, Vang0330s00040,
Vang04g01750, Vang01g13940, Vang02g13020, Vang10g04820, Vang11g12880, Vang0021ss02860, Vang06g08330, Vang0010ss01750, Vang03g15680, Vang01g14050, Vang11g16220, Vang0082s00340, Vang06g22840, Vang03g04500, Vang0022ss04170, Vang0032ss00410, Vang03g00350, Vang0032ss02420, Vang11g05020, Vang0450s00020, Vang1494s00010, Vang11g01650, Vang11g14830, Vang01g03690, Vang0394s00190,
Vang07g04280, Vang03g14300, Vang01g01090, Vang04g15920, Vang06g24360, Vang02g07620, Vang01g00030, Vang01g06660, Vang0021ss02130, Vang0238s00200, Vang0268s00480, Vang0058ss00780, Vang06g01030, Vang0022ss01290, Vang05g03200, Vang0112s00050, Vang0057ss00210, Vang11g00990, Vang04g14530, Vang11g03240, Vang01g07580, Vang0039ss00930, Vang08g05410, Vang0618s00050, Vang0021ss02620,
Vang01g03090, Vang0205s00080, Vang09g02490, Vang08g02360, Vang09g01030, Vang11g18710, Vang0029ss00420, Vang0021ss02070, Vang09g04950, Vang06g13990, Vang07g05290, Vang0982s00050, Vang03g08550, Vang0013ss00340, Vang0393s00080, Vang0159s00120, Vang11g00770, Vang0022ss03600, Vang0010ss02660, Vang06g18980, Vang0062ss00680, Vang0022ss01860, Vang03g09090, Vang04g10570, Vang0556s00120,
Vang04g15120, Vang03g04190, Vang0053ss00070, Vang0164s00240, Vang02g14200, Vang04g04470, Vang11g05010, Vang0069ss00640, Vang06g14150, Vang0137s00110, Vang07g00500, Vang04g14200, Vang0134s00220, Vang11g10060, Vang03g02130, Vang0002ss00150, Vang05g02640, Vang0026ss00720, Vang03g11260, Vang0137s00220, Vang03g13340, Vang01g18220, Vang1188s00010, Vang0182s00100, Vang0548s00050,
Vang03g10510, Vang08g04800, Vang04g12200, Vang0404s00130, Vang07g01190, Vang04g02840, Vang01g01220, Vang02g12790, Vang0027ss00330, Vang0174s00080, Vang07g02920, Vang0156s00380, Vang0345s00050, Vang01g04360, Vang0004ss01030, Vang07g05970, Vang0538s00020, Vang04g09410, Vang03g14040, Vang10g00470, Vang03g04810, Vang05g00780, Vang02g09660, Vang06g06530, Vang1206s00020,
Vang0005s01350, Vang04g06940, Vang01g14830, Vang06g19480, Vang06g06580, Vang0278s00040, Vang0238s00010, Vang06g23960, Vang0248s00200, Vang0045ss00180, Vang04g03620, Vang03g02800, Vang0977s00020, Vang01g09410, Vang02g06580, Vang0112s00290, Vang0376s00050, Vang0143s00310, Vang11g02700, Vang03g01150, Vang06g05740, Vang02g04410, Vang08g02380, Vang0312s00070, Vang03g15420,
Vang0041s00440, Vang04g08690, Vang02g07740, Vang0052ss00150, Vang06g16550, Vang0623s00060, Vang06g15510, Vang08g07010, Vang08g02420, Vang11g17540, Vang08g05520, Vang11g14770, Vang09g06510, Vang01g03950, Vang0461s00030, Vang0032ss02360, Vang04g14670, Vang06g20430, Vang0030ss00090, Vang0260s00280, Vang0087s00390, Vang0005s01110, Vang02g12960, Vang06g21200, Vang01g12530,
Vang0021ss01080, Vang06g12730, Vang0337s00140, Vang05g07830, Vang11g07500, Vang0345s00010, Vang11g07010, Vang0004ss00670, Vang05g04510, Vang0002ss01270, Vang01g12900, Vang0387s00150, Vang02g01610, Vang03g09000, Vang08g02570, Vang07g08050, Vang01g09710, Vang0361s00120, Vang01g02950, Vang06g13780, Vang0045ss01430, Vang0881s00010, Vang11g04700, Vang10g01950, Vang04g07500,
Vang01g11920, Vang0010ss00930, Vang0453s00050, Vang11g12210, Vang03g10430, Vang0109s00400, Vang08g01280, Vang02g01350, Vang0871s00040, Vang0352s00060, Vang0090s00120, Vang0752s00020, Vang0022ss00030, Vang11g02680, Vang06g20050, Vang01g12610, Vang09g05920, Vang0203s00190, Vang0191s00050, Vang0051s00480, Vang0032ss00490, Vang01g17080, Vang0016ss00070, Vang0148s00070, Vang0021ss02340,
Vang08g05810, Vang0052ss00270, Vang03g13250, Vang08g01550, Vang0568s00040, Vang04g08850, Vang0032ss01730, Vang0022ss04560, Vang11g10820, Vang04g04020, Vang0172s00280, Vang0682s00020, Vang0306s00010, Vang06g13410, Vang02g09940, Vang0069ss01390, Vang03g15260, Vang0291s00050, Vang06g17650, Vang01g07170, Vang09g02550, Vang03g07540, Vang07g04510, Vang04g14910, Vang06g19020,
Vang02g10830, Vang08g00730, Vang0070s00150, Vang04g00960, Vang01g00230, Vang04g06240, Vang02g13800, Vang11g13890, Vang07g05660, Vang0262s00080, Vang11g00120, Vang0318s00020, Vang06g20250, Vang06g22350, Vang04g12260, Vang0922s00020, Vang03g09310, Vang06g24290, Vang0189s00140, Vang0295s00130, Vang03g14390, Vang11g00720, Vang06g13210, Vang06g11970, Vang05g07970,
Vang0010ss03200, Vang0137s00100, Vang01g16440, Vang08g04440, Vang0084s00330, Vang04g05370, Vang03g14170, Vang06g08430, Vang04g00650, Vang0032ss00210, Vang07g01730, Vang0537s00100, Vang0114s00540, Vang11g13720, Vang0029ss00300, Vang0022ss04130, Vang10g05700, Vang06g17210, Vang0236s00390, Vang02g12000, Vang0582s00050, Vang04g14130, Vang0633s00030, Vang11g02310, Vang0038s00180,
Vang01g06850, Vang05g07160, Vang0145s00730, Vang09g08830, Vang0002ss00960, Vang0439s00110, Vang0022ss01050, Vang06g24960, Vang04g11130, Vang06g24480, Vang0966s00040, Vang01g18460, Vang0162s00090, Vang0051s00340, Vang01g06260, Vang0810s00010, Vang0994s00030, Vang03g09030, Vang0013ss00150, Vang03g15810, Vang03g14750, Vang06g06380, Vang01g08660, Vang03g08950, Vang0589s00090,
Vang06g07310, Vang01g18180, Vang11g02260, Vang08g01330, Vang0045ss01230, Vang06g14860, Vang0236s00170, Vang03g01740, Vang0746s00010, Vang01g04580, Vang08g03140, Vang03g11900, Vang0470s00070, Vang06g13900, Vang0082s00270, Vang0045ss00620, Vang06g18420, Vang0069ss00260, Vang0033ss00170, Vang0010ss01630, Vang01g14950, Vang0453s00100, Vang0312s00090, Vang04g02770, Vang06g01720,
Vang0087s00500, Vang0064ss00110, Vang0030ss00180, Vang0010ss02390, Vang0032ss00650, Vang0010ss01430, Vang03g17450, Vang04g17670, Vang10g00090, Vang02g08880, Vang08g00880, Vang06g13200, Vang04g16740, Vang11g16400, Vang06g13370, Vang0045ss00730, Vang0857s00060, Vang0134s00390, Vang0041ss00390, Vang06g20720, Vang09g00200, Vang01g18520, Vang0082s00500, Vang0868s00060, Vang04g05270,
Vang06g06730, Vang0027ss00460, Vang10g01660, Vang09g00170, Vang0459s00140, Vang05g00660, Vang0492s00100, Vang01g03370, Vang0374s00100, Vang11g10100, Vang02g03960, Vang04g01920, Vang01g09790, Vang0930s00010, Vang0228s00300, Vang0057ss00230, Vang11g17800, Vang02g05060, Vang11g11390, Vang1330s00010, Vang04g15200, Vang0333s00110, Vang01g02960, Vang01g11050, Vang0066ss00230,
Vang0628s00010, Vang0715s00020, Vang0179s00010, Vang05g07080, Vang11g09170, Vang0306s00100, Vang01g05550, Vang0200s00330, Vang0346s00080, Vang06g01130, Vang1897s00010, Vang11g14160, Vang0114s00100, Vang02g14790, Vang0273s00250, Vang0333s00040, Vang0109s00570, Vang0238s00170, Vang0206s00200, Vang06g23480, Vang05g04960, Vang0535s00040, Vang09g04020, Vang01g01890, Vang11g09500,
Vang0087s00020, Vang0022ss01280, Vang11g13050, Vang0164s00260, Vang11g17050, Vang08g04080, Vang06g05720, Vang11g08940, Vang0069ss00460, Vang09g08480, Vang0032ss01460, Vang0857s00040, Vang0156s00310, Vang04g02520, Vang11g04680, Vang0065s00330, Vang06g13610, Vang0002ss00660, Vang11g08710, Vang01g02280, Vang0263s00070, Vang10g04930, Vang01g11010, Vang0005s00780, Vang0268s00080,
Vang0567s00090, Vang0236s00180, Vang03g17240, Vang0033ss01530, Vang0063ss00750, Vang0017s00520, Vang0556s00060, Vang0221s00160, Vang02g10980, Vang09g05740, Vang0005s00930, Vang01g11520, Vang0172s00680, Vang03g14990, Vang0308s00230, Vang0471s00060, Vang0069ss01120, Vang0276s00280, Vang11g10290, Vang01g11900, Vang0039ss00440, Vang07g01000, Vang03g08720, Vang09g01070, Vang10g02620,
Vang01g00900, Vang0229s00190, Vang0033ss01390, Vang0172s00140, Vang06g03360, Vang07g08040, Vang0134s00460, Vang0159s00070, Vang04g02080, Vang0295s00050, Vang09g08550, Vang01g14340, Vang06g00790, Vang0184s00470, Vang02g04110, Vang0032ss00700, Vang0082s00600, Vang11g14220, Vang09g05490, Vang02g07480, Vang0647s00030, Vang0069ss01750, Vang01g10120, Vang03g01850, Vang06g18750,
Vang0847s00020, Vang0032ss01710, Vang03g14760, Vang0751s00040, Vang0731s00030, Vang04g02890, Vang0069ss02120, Vang09g05910, Vang1078s00010, Vang0603s00050, Vang0568s00080, Vang07g00250, Vang10g04040, Vang03g13480, Vang06g19220, Vang02g09370, Vang0607s00010, Vang06g04970, Vang0032ss00230, Vang07g02010, Vang0057s00650, Vang0134s00380, Vang06g18510, Vang04g03780, Vang06g11400,
Vang02g12010, Vang1749s00010, Vang0005s01520, Vang06g18610, Vang0248s00240, Vang11g17100, Vang11g12370, Vang0363s00090, Vang0259s00150, Vang07g01460, Vang06g03120, Vang08g00720, Vang01g07350, Vang0065s00130, Vang11g14150, Vang11g04190, Vang0063ss00650, Vang11g00530, Vang0308s00100, Vang0121s00780, Vang03g13770, Vang10g06360, Vang1048s00010, Vang0174s00200, Vang0472s00010,
Vang04g16450, Vang0064ss00620, Vang03g08020, Vang04g06620, Vang02g00230, Vang11g16960, Vang0200s00010, Vang11g08310, Vang01g15530, Vang01g07110, Vang04g13920, Vang06g13120, Vang0332s00150, Vang09g07940, Vang0228s00190, Vang03g03400, Vang02g08710, Vang0216s00270, Vang02g12510, Vang06g18310, Vang03g01080, Vang0286s00130, Vang0057ss00630, Vang0002ss01100, Vang11g08580,
Vang0589s00070, Vang0022ss03870, Vang08g04590, Vang0370s00120, Vang03g10330, Vang0039ss01780, Vang0010ss01930, Vang05g02210, Vang06g01370, Vang1891s00010, Vang01g02680, Vang06g19810, Vang11g10930, Vang0190s00180, Vang0394s00220, Vang0051s00600, Vang01g11090, Vang06g23990, Vang0021ss02350, Vang04g11520, Vang04g04960, Vang04g06500, Vang11g02210, Vang01g00100, Vang04g11150,
Vang11g06510, Vang0407s00100, Vang10g00430, Vang07g02420, Vang06g04660, Vang0374s00130, Vang07g02270, Vang0038s00680, Vang01g18840, Vang04g17950, Vang09g06420, Vang01g17550, Vang11g05080, Vang03g10990, Vang04g00340, Vang11g08270, Vang04g16950, Vang07g05340, Vang06g16270, Vang11g11530, Vang01g14940, Vang01g10980, Vang01g04510, Vang0011ss00030, Vang04g02010,
Vang0627s00080, Vang01g04480, Vang0337s00210, Vang02g15330, Vang1031s00030, Vang0076s00060, Vang02g14110, Vang0229s00210, Vang11g02530, Vang11g01600, Vang0536s00030, Vang03g17920, Vang03g15090, Vang09g02430, Vang04g10240, Vang06g16460, Vang03g04630, Vang03g08420, Vang04g05940, Vang06g11610, Vang0549s00050, Vang02g08740, Vang04g17540, Vang0058ss00370, Vang0026ss00420,
Vang04g06030, Vang07g08100, Vang07g06930, Vang0716s00010, Vang0182s00480, Vang0021ss00530, Vang01g13370, Vang11g11110, Vang0045ss00800, Vang06g07110, Vang02g02090, Vang0002ss01510, Vang11g03310, Vang0727s00050, Vang0203s00300, Vang04g13820, Vang0032ss00750, Vang0011ss00040, Vang06g18820, Vang10g05410, Vang0039ss00760, Vang02g12980, Vang08g04790, Vang04g11710, Vang03g12540,
Vang06g13700, Vang09g05560, Vang11g16900, Vang0052ss00070, Vang0010ss01110, Vang01g09260, Vang04g10350, Vang0039ss00300, Vang05g06650, Vang0204s00090, Vang0004ss00910, Vang03g17540, Vang0016ss00190, Vang0069ss01100, Vang06g06650, Vang0110s00220, Vang0171s00070, Vang0011ss00140, Vang09g04580, Vang02g13450, Vang0238s00030, Vang06g05800, Vang0010ss02820, Vang01g13740, Vang11g14730,
Vang0912s00010, Vang0026ss00560, Vang0751s00010, Vang02g13160, Vang0816s00020, Vang11g12500, Vang02g01660, Vang0084s00410, Vang08g01400, Vang02g02240, Vang06g17250, Vang05g06350, Vang10g03110, Vang11g15510, Vang0510s00010, Vang01g10320, Vang0112s00040, Vang0021ss02760, Vang05g06380, Vang06g14700, Vang07g07590, Vang0238s00270, Vang02g12710, Vang0337s00240, Vang10g03050,
Vang0063ss00340, Vang0021ss00550, Vang0255s00200, Vang0189s00260, Vang06g24790, Vang0250s00020, Vang0155s00290, Vang0070s00750, Vang01g09550, Vang09g08720, Vang0367s00060, Vang05g00530, Vang07g02800, Vang05g07790, Vang01g09310, Vang04g09390, Vang04g07420, Vang0057ss01670, Vang02g03160, Vang11g16490, Vang11g06010, Vang0017s01000, Vang05g02910, Vang05g06440, Vang0347s00030,
Vang07g06640, Vang10g01720, Vang01g05340, Vang07g05620, Vang11g05990, Vang0162s00300, Vang11g09010, Vang07g03720, Vang11g17920, Vang0143s00270, Vang06g01990, Vang09g07930, Vang0217s00350, Vang0134s00340, Vang0032ss02270, Vang09g00880, Vang10g00180, Vang04g10360, Vang0963s00040, Vang11g14170, Vang0002ss00410, Vang09g05060, Vang08g03800, Vang02g02860, Vang0636s00060,
Vang07g00230, Vang01g14960, Vang0045ss01770, Vang02g00210, Vang05g00950, Vang01g02300, Vang01g15300, Vang01g02930, Vang06g05570, Vang02g11910, Vang0004ss00230, Vang0033ss01480, Vang11g18760, Vang0004ss00870, Vang10g00240, Vang06g17780, Vang01g13110, Vang11g18870, Vang04g02530, Vang02g14640, Vang02g15390, Vang08g05620, Vang05g01270, Vang01g14150, Vang02g13300,
Vang09g05770, Vang06g19640, Vang04g04570, Vang11g03560, Vang0490s00120, Vang0057ss00300, Vang0439s00060, Vang0033ss01430, Vang0961s00050, Vang06g03930, Vang08g04740, Vang02g06150, Vang0228s00020, Vang07g07040, Vang0039ss01320, Vang0191s00030, Vang0004ss00950, Vang0017s01110, Vang0155s00280, Vang05g06090, Vang11g01340, Vang01g04710, Vang06g19200, Vang0852s00010, Vang02g02520,
Vang0021ss00920, Vang04g05210, Vang0378s00140, Vang06g06080, Vang03g15320, Vang09g06000, Vang02g01170, Vang0190s00320, Vang0236s00160, Vang0607s00060, Vang07g03840, Vang06g16030

Regulon: Vang05g01450 targets
